Organism: Parasteatoda tepidariorum. Proteins placed by automatic annotation (unreviewed entries).

Sub-pathway: myo-inositol from D-glucose 6-phosphate
Step 2 of 2: inositol-phosphate phosphatase (EC 3.1.3.25). Genes: A0A2L2Y1B2, A0A2L2Y1F0
  a myo-inositol phosphate + H2O = myo-inositol + phosphate [RHEA:24056]

Pathway: myo-inositol biosynthesis (polyol metabolism) in Parasteatoda tepidariorum.
